Organism: Musa acuminata
Source: PlantRegMap (part 2 of 3)
Method: promoter scan with the factor's binding motif, no further support

Genes with the motif in their promoter, continued:
GSMUA_Achr3G19580_001, GSMUA_Achr3G11570_001, GSMUA_Achr5G15960_001, GSMUA_Achr3G17010_001, GSMUA_Achr3G07020_001, GSMUA_Achr6G23580_001, GSMUA_Achr2G05320_001, GSMUA_Achr7G20640_001, GSMUA_Achr4G32320_001, GSMUA_Achr3G00560_001, GSMUA_Achr4G18560_001, GSMUA_Achr4G07950_001, GSMUA_Achr7G25770_001, GSMUA_Achr1G11050_001, GSMUA_Achr8G32160_001, GSMUA_Achr5G01680_001, GSMUA_Achr11G17600_001, GSMUA_Achr8G30520_001, GSMUA_Achr5G05620_001, GSMUA_Achr4G20010_001, GSMUA_Achr5G26360_001, GSMUA_Achr4G13210_001, GSMUA_Achr2G22360_001, GSMUA_Achr4G02650_001, GSMUA_Achr1G18810_001,
GSMUA_Achr10G06720_001, GSMUA_Achr9G21890_001, GSMUA_Achr4G24140_001, GSMUA_Achr8G25440_001, GSMUA_Achr10G03520_001, GSMUA_Achr1G27510_001, GSMUA_Achr5G08410_001, GSMUA_Achr3G13770_001, GSMUA_Achr11G17410_001, GSMUA_Achr6G05580_001, GSMUA_Achr4G01800_001, GSMUA_Achr1G12490_001, GSMUA_Achr11G07280_001, GSMUA_Achr2G07180_001, GSMUA_AchrUn_randomG14860_001, GSMUA_Achr1G09290_001, GSMUA_Achr11G24070_001, GSMUA_Achr7G26140_001, GSMUA_Achr3G08830_001, GSMUA_Achr10G11940_001, GSMUA_Achr7G08950_001, GSMUA_AchrUn_randomG08760_001, GSMUA_Achr5G05180_001, GSMUA_Achr7G08250_001, GSMUA_Achr9G20670_001,
GSMUA_Achr10G05560_001, GSMUA_Achr4G24480_001, GSMUA_Achr7G10390_001, GSMUA_Achr7G02700_001, GSMUA_Achr6G29350_001, GSMUA_Achr2G19350_001, GSMUA_Achr10G08520_001, GSMUA_Achr1G08720_001, GSMUA_Achr7G03380_001, GSMUA_Achr11G02180_001, GSMUA_Achr7G26240_001, GSMUA_Achr5G16600_001, GSMUA_Achr6G07840_001, GSMUA_Achr5G25760_001, GSMUA_Achr11G17750_001, GSMUA_Achr6G11140_001, GSMUA_AchrUn_randomG12390_001, GSMUA_Achr11G08570_001, GSMUA_Achr11G24970_001, GSMUA_Achr7G20500_001, GSMUA_Achr10G10450_001, GSMUA_Achr5G27450_001, GSMUA_Achr1G24420_001, GSMUA_Achr9G24420_001, GSMUA_Achr2G06030_001,
GSMUA_Achr8G33170_001, GSMUA_Achr11G19470_001, GSMUA_Achr1G12680_001, GSMUA_Achr7G09340_001, GSMUA_Achr6G29300_001, GSMUA_Achr1G13880_001, GSMUA_Achr11G15210_001, GSMUA_Achr10G04350_001, GSMUA_Achr5G21370_001, GSMUA_Achr4G01950_001, GSMUA_Achr2G05680_001, GSMUA_Achr9G09420_001, GSMUA_Achr10G14340_001, GSMUA_Achr7G09460_001, GSMUA_AchrUn_randomG21390_001, GSMUA_Achr10G30360_001, GSMUA_Achr8G29270_001, GSMUA_Achr6G12080_001, GSMUA_Achr6G21700_001, GSMUA_Achr3G09960_001, GSMUA_Achr3G32500_001, GSMUA_Achr6G02550_001, GSMUA_Achr6G30410_001, GSMUA_Achr6G27130_001, GSMUA_AchrUn_randomG20880_001,
GSMUA_Achr5G10460_001, GSMUA_AchrUn_randomG02970_001, GSMUA_Achr4G19900_001, GSMUA_AchrUn_randomG20000_001, GSMUA_Achr5G16270_001, GSMUA_Achr10G21860_001, GSMUA_Achr8G29920_001, GSMUA_Achr10G17720_001, GSMUA_Achr9G12130_001, GSMUA_Achr7G25330_001, GSMUA_Achr3G20350_001, GSMUA_Achr3G29860_001, GSMUA_Achr9G22220_001, GSMUA_Achr8G07330_001, GSMUA_Achr10G16060_001, GSMUA_Achr7G01870_001, GSMUA_Achr7G25380_001, GSMUA_Achr11G17060_001, GSMUA_Achr6G20870_001, GSMUA_Achr4G28200_001, GSMUA_Achr3G12840_001, GSMUA_Achr10G17200_001, GSMUA_Achr2G13420_001, GSMUA_Achr3G17060_001, GSMUA_Achr3G29020_001,
GSMUA_Achr6G27510_001, GSMUA_Achr4G33640_001, GSMUA_Achr6G09970_001, GSMUA_Achr8G15300_001, GSMUA_Achr6G08380_001, GSMUA_Achr4G20150_001, GSMUA_Achr11G21550_001, GSMUA_Achr9G11530_001, GSMUA_Achr7G00150_001, GSMUA_Achr8G05270_001, GSMUA_Achr1G03130_001, GSMUA_AchrUn_randomG09350_001, GSMUA_Achr10G24540_001, GSMUA_Achr4G10652_001, GSMUA_Achr6G29340_001, GSMUA_Achr3G02140_001, GSMUA_Achr11G19970_001, GSMUA_Achr1G17270_001, GSMUA_Achr7G01890_001, GSMUA_Achr8G23540_001, GSMUA_Achr9G15140_001, GSMUA_Achr8G29250_001, GSMUA_Achr5G05690_001, GSMUA_Achr5G05040_001, GSMUA_Achr6G14720_001,
GSMUA_Achr10G14680_001, GSMUA_Achr6G36540_001, GSMUA_AchrUn_randomG11260_001, GSMUA_Achr6G24520_001, GSMUA_Achr5G09910_001, GSMUA_Achr5G12550_001, GSMUA_Achr9G19720_001, GSMUA_Achr11G00510_001, GSMUA_Achr5G05230_001, GSMUA_Achr5G26930_001, GSMUA_Achr5G07210_001, GSMUA_Achr2G17710_001, GSMUA_Achr4G04210_001, GSMUA_Achr9G03720_001, GSMUA_Achr6G01450_001, GSMUA_Achr8G09430_001, GSMUA_Achr3G09520_001, GSMUA_Achr4G07440_001, GSMUA_Achr5G06470_001, GSMUA_Achr8G18280_001, GSMUA_Achr3G30330_001, GSMUA_Achr3G27950_001, GSMUA_Achr11G06830_001, GSMUA_Achr5G18500_001, GSMUA_Achr7G11860_001,
GSMUA_Achr7G19500_001, GSMUA_Achr6G23450_001, GSMUA_Achr3G16620_001, GSMUA_Achr1G26690_001, GSMUA_Achr10G19920_001, GSMUA_Achr8G26550_001, GSMUA_Achr5G23380_001, GSMUA_Achr7G07120_001, GSMUA_Achr6G03380_001, GSMUA_Achr6G29730_001, GSMUA_Achr10G01920_001, GSMUA_Achr10G21250_001, GSMUA_Achr7G07530_001, GSMUA_Achr11G21590_001, GSMUA_Achr11G26680_001, GSMUA_Achr10G21670_001, GSMUA_Achr1G21940_001, GSMUA_Achr11G10440_001, GSMUA_Achr10G00250_001, GSMUA_AchrUn_randomG07940_001, GSMUA_Achr4G04940_001, GSMUA_Achr2G11680_001, GSMUA_Achr5G07460_001, GSMUA_Achr9G11390_001, GSMUA_Achr5G23620_001,
GSMUA_Achr10G10670_001, GSMUA_Achr8G08600_001, GSMUA_Achr4G26790_001, GSMUA_Achr3G07180_001, GSMUA_Achr8G31310_001, GSMUA_AchrUn_randomG18170_001, GSMUA_Achr5G12950_001, GSMUA_Achr4G02780_001, GSMUA_Achr8G12240_001, GSMUA_Achr11G03500_001, GSMUA_Achr5G17060_001, GSMUA_Achr11G07100_001, GSMUA_Achr9G01850_001, GSMUA_Achr2G16660_001, GSMUA_Achr7G05220_001, GSMUA_Achr6G27740_001, GSMUA_Achr3G12510_001, GSMUA_Achr3G26040_001, GSMUA_Achr6G08700_001, GSMUA_Achr1G10950_001, GSMUA_AchrUn_randomG24990_001, GSMUA_Achr4G25540_001, GSMUA_Achr3G02160_001, GSMUA_Achr9G03100_001, GSMUA_Achr4G03330_001,
GSMUA_Achr2G20510_001, GSMUA_Achr2G00900_001, GSMUA_Achr1G10720_001, GSMUA_Achr6G32940_001, GSMUA_Achr6G06870_001, GSMUA_Achr11G07510_001, GSMUA_Achr3G25580_001, GSMUA_Achr11G08440_001, GSMUA_Achr4G06170_001, GSMUA_Achr11G24230_001, GSMUA_Achr10G12820_001, GSMUA_Achr2G00220_001, GSMUA_Achr6G17970_001, GSMUA_Achr7G09370_001, GSMUA_Achr11G00340_001, GSMUA_Achr3G22430_001, GSMUA_Achr3G21500_001, GSMUA_AchrUn_randomG18590_001, GSMUA_Achr1G26860_001, GSMUA_Achr8G13500_001, GSMUA_Achr8G04970_001, GSMUA_Achr6G18230_001, GSMUA_Achr7G07410_001, GSMUA_Achr8G13340_001, GSMUA_Achr11G19760_001,
GSMUA_Achr8G19150_001, GSMUA_Achr9G03750_001, GSMUA_Achr9G26070_001, GSMUA_Achr2G17750_001, GSMUA_Achr3G06780_001, GSMUA_Achr10G21970_001, GSMUA_Achr10G15500_001, GSMUA_Achr11G19030_001, GSMUA_Achr10G02580_001, GSMUA_Achr3G29240_001, GSMUA_Achr9G22680_001, GSMUA_Achr6G13230_001, GSMUA_Achr2G15100_001, GSMUA_Achr10G23710_001, GSMUA_Achr8G02640_001, GSMUA_Achr8G11320_001, GSMUA_AchrUn_randomG09460_001, GSMUA_Achr6G02220_001, GSMUA_AchrUn_randomG26320_001, GSMUA_Achr6G21300_001, GSMUA_Achr8G08470_001, GSMUA_Achr5G02180_001, GSMUA_Achr2G03160_001, GSMUA_Achr7G12370_001, GSMUA_Achr8G21910_001,
GSMUA_Achr4G03710_001, GSMUA_Achr6G21860_001, GSMUA_Achr5G05120_001, GSMUA_Achr9G27740_001, GSMUA_Achr10G18700_001, GSMUA_Achr3G14410_001, GSMUA_Achr3G08820_001, GSMUA_Achr7G22502_001, GSMUA_Achr6G01720_001, GSMUA_Achr6G27950_001, GSMUA_Achr9G17330_001, GSMUA_AchrUn_randomG15380_001, GSMUA_Achr8G14540_001, GSMUA_Achr10G26960_001, GSMUA_Achr8G18850_001, GSMUA_Achr1G07950_001, GSMUA_Achr2G21290_001, GSMUA_Achr3G02240_001, GSMUA_Achr6G31640_001, GSMUA_Achr8G25150_001, GSMUA_Achr1G15200_001, GSMUA_Achr11G18680_001, GSMUA_Achr4G05870_001, GSMUA_Achr1G24290_001, GSMUA_Achr6G13520_001,
GSMUA_Achr3G20420_001, GSMUA_Achr6G20960_001, GSMUA_Achr2G05820_001, GSMUA_Achr8G18020_001, GSMUA_Achr9G22830_001, GSMUA_Achr10G24870_001, GSMUA_AchrUn_randomG03610_001, GSMUA_Achr7G07460_001, GSMUA_Achr11G12170_001, GSMUA_Achr4G09790_001, GSMUA_Achr7G04870_001, GSMUA_Achr4G33630_001, GSMUA_Achr1G13350_001, GSMUA_Achr2G18590_001, GSMUA_AchrUn_randomG03630_001, GSMUA_Achr8G08700_001, GSMUA_Achr4G26690_001, GSMUA_Achr6G20880_001, GSMUA_Achr9G17430_001, GSMUA_Achr10G23180_001, GSMUA_Achr4G19090_001, GSMUA_Achr9G17640_001, GSMUA_Achr9G02710_001, GSMUA_Achr4G29650_001, GSMUA_Achr11G06180_001,
GSMUA_Achr6G11360_001, GSMUA_Achr4G01350_001, GSMUA_Achr5G05260_001, GSMUA_Achr1G10082_001, GSMUA_Achr4G33400_001, GSMUA_Achr8G11210_001, GSMUA_Achr7G23740_001, GSMUA_AchrUn_randomG01260_001, GSMUA_Achr5G12190_001, GSMUA_Achr8G28800_001, GSMUA_Achr4G29580_001, GSMUA_Achr10G04830_001, GSMUA_Achr8G18380_001, GSMUA_Achr6G32350_001, GSMUA_AchrUn_randomG18480_001, GSMUA_Achr1G06730_001, GSMUA_Achr7G19190_001, GSMUA_Achr8G26320_001, GSMUA_Achr6G31690_001, GSMUA_Achr4G04880_001, GSMUA_Achr6G29082_001, GSMUA_Achr6G33920_001, GSMUA_Achr1G04870_001, GSMUA_Achr2G06170_001, GSMUA_Achr5G14010_001,
GSMUA_Achr10G23560_001, GSMUA_Achr7G10510_001, GSMUA_Achr3G14950_001, GSMUA_Achr9G15070_001, GSMUA_Achr10G14730_001, GSMUA_Achr10G11680_001, GSMUA_Achr8G22010_001, GSMUA_Achr7G01960_001, GSMUA_Achr8G02280_001, GSMUA_Achr9G11100_001, GSMUA_Achr5G00640_001, GSMUA_AchrUn_randomG08200_001, GSMUA_Achr8G19240_001, GSMUA_Achr6G06790_001, GSMUA_Achr2G05130_001, GSMUA_Achr4G08340_001, GSMUA_Achr8G17260_001, GSMUA_Achr8G08790_001, GSMUA_Achr4G11080_001, GSMUA_Achr6G32240_001, GSMUA_Achr11G03000_001, GSMUA_Achr5G03390_001, GSMUA_AchrUn_randomG21050_001, GSMUA_Achr3G18530_001, GSMUA_Achr3G06050_001,
GSMUA_Achr1G08940_001, GSMUA_Achr8G31280_001, GSMUA_Achr5G08550_001, GSMUA_Achr2G06040_001, GSMUA_Achr1G25770_001, GSMUA_Achr3G22150_001, GSMUA_Achr10G09090_001, GSMUA_Achr1G25290_001, GSMUA_Achr10G09860_001, GSMUA_Achr10G29620_001, GSMUA_Achr7G12850_001, GSMUA_Achr6G29030_001, GSMUA_Achr10G23230_001, GSMUA_Achr6G13780_001, GSMUA_Achr1G01420_001, GSMUA_Achr7G00160_001, GSMUA_Achr11G21000_001, GSMUA_Achr7G16110_001, GSMUA_Achr1G16470_001, GSMUA_Achr1G18110_001, GSMUA_Achr6G30560_001, GSMUA_Achr8G02470_001, GSMUA_Achr5G27370_001, GSMUA_Achr5G14980_001, GSMUA_Achr6G13510_001,
GSMUA_Achr3G30770_001, GSMUA_Achr1G18340_001, GSMUA_Achr4G28620_001, GSMUA_Achr1G25920_001, GSMUA_Achr8G32360_001, GSMUA_Achr1G18170_001, GSMUA_Achr1G11150_001, GSMUA_Achr1G02810_001, GSMUA_Achr1G25350_001, GSMUA_Achr9G25330_001, GSMUA_Achr10G02030_001, GSMUA_Achr9G23700_001, GSMUA_Achr3G24130_001, GSMUA_Achr9G00310_001, GSMUA_Achr11G12620_001, GSMUA_Achr2G19410_001, GSMUA_AchrUn_randomG00510_001, GSMUA_Achr4G06160_001, GSMUA_Achr7G27440_001, GSMUA_Achr4G24300_001, GSMUA_Achr10G11240_001, GSMUA_Achr3G05480_001, GSMUA_Achr8G11170_001, GSMUA_Achr8G19080_001, GSMUA_Achr9G11560_001,
GSMUA_Achr9G15290_001, GSMUA_Achr3G01110_001, GSMUA_Achr6G04980_001, GSMUA_Achr8G20250_001, GSMUA_Achr9G24270_001, GSMUA_Achr5G13360_001, GSMUA_Achr3G04440_001, GSMUA_Achr10G13840_001, GSMUA_Achr3G06440_001, GSMUA_Achr6G17410_001, GSMUA_Achr1G06630_001, GSMUA_Achr10G23480_001, GSMUA_Achr11G23400_001, GSMUA_Achr2G13530_001, GSMUA_Achr3G03890_001, GSMUA_Achr2G10410_001, GSMUA_Achr7G13620_001, GSMUA_AchrUn_randomG24810_001, GSMUA_Achr7G18290_001, GSMUA_Achr7G09330_001, GSMUA_Achr6G27300_001, GSMUA_Achr3G26900_001, GSMUA_Achr1G09200_001, GSMUA_Achr3G32060_001, GSMUA_Achr9G28720_001,
GSMUA_Achr1G16210_001, GSMUA_Achr6G30290_001, GSMUA_AchrUn_randomG24070_001, GSMUA_Achr4G00810_001, GSMUA_Achr10G22440_001, GSMUA_Achr8G27670_001, GSMUA_Achr5G29650_001, GSMUA_Achr8G33210_001, GSMUA_AchrUn_randomG13420_001, GSMUA_Achr6G15580_001, GSMUA_Achr8G01190_001, GSMUA_Achr10G00750_001, GSMUA_Achr9G13310_001, GSMUA_Achr2G21540_001, GSMUA_Achr3G19170_001, GSMUA_AchrUn_randomG13190_001, GSMUA_Achr9G10642_001, GSMUA_Achr1G07242_001, GSMUA_Achr11G17970_001, GSMUA_Achr6G32080_001, GSMUA_Achr5G14200_001, GSMUA_Achr11G25060_001, GSMUA_Achr8G15910_001, GSMUA_Achr6G29050_001, GSMUA_Achr6G01630_001,
GSMUA_Achr5G03450_001, GSMUA_Achr7G11300_001, GSMUA_Achr4G02620_001, GSMUA_Achr3G07940_001, GSMUA_Achr8G15280_001, GSMUA_Achr9G13002_001, GSMUA_Achr8G07270_001, GSMUA_Achr10G27330_001, GSMUA_AchrUn_randomG00110_001, GSMUA_Achr7G21070_001, GSMUA_Achr8G06780_001, GSMUA_Achr3G17630_001, GSMUA_Achr2G22260_001, GSMUA_Achr6G26080_001, GSMUA_AchrUn_randomG10800_001, GSMUA_Achr6G29820_001, GSMUA_Achr10G26290_001, GSMUA_Achr11G14650_001, GSMUA_Achr4G20230_001, GSMUA_Achr9G05780_001, GSMUA_Achr8G00290_001, GSMUA_Achr10G22630_001, GSMUA_Achr1G09210_001, GSMUA_Achr9G23490_001, GSMUA_Achr11G18990_001,
GSMUA_Achr11G12530_001, GSMUA_Achr8G00130_001, GSMUA_Achr7G02350_001, GSMUA_AchrUn_randomG28420_001, GSMUA_AchrUn_randomG18720_001, GSMUA_Achr10G27880_001, GSMUA_Achr11G23340_001, GSMUA_Achr9G12210_001, GSMUA_Achr9G28740_001, GSMUA_Achr4G26760_001, GSMUA_AchrUn_randomG21910_001, GSMUA_Achr7G08920_001, GSMUA_Achr6G27970_001, GSMUA_Achr7G15290_001, GSMUA_Achr4G22950_001, GSMUA_Achr9G09540_001, GSMUA_Achr5G11560_001, GSMUA_Achr2G21280_001, GSMUA_Achr5G09610_001, GSMUA_Achr8G23470_001, GSMUA_Achr1G24160_001, GSMUA_Achr1G06460_001, GSMUA_Achr10G27520_001, GSMUA_Achr1G06750_001, GSMUA_Achr8G25480_001,
GSMUA_Achr4G06870_001, GSMUA_Achr1G08716_001, GSMUA_Achr8G26380_001, GSMUA_Achr7G17550_001, GSMUA_Achr11G03030_001, GSMUA_AchrUn_randomG04630_001, GSMUA_Achr8G03190_001, GSMUA_Achr7G23000_001, GSMUA_Achr2G07220_001, GSMUA_Achr6G00010_001, GSMUA_Achr4G20210_001, GSMUA_Achr3G08170_001, GSMUA_Achr8G07300_001, GSMUA_Achr3G13310_001, GSMUA_Achr1G28000_001, GSMUA_Achr5G05340_001, GSMUA_Achr8G10000_001, GSMUA_Achr11G24630_001, GSMUA_Achr6G12980_001, GSMUA_Achr6G03340_001, GSMUA_Achr6G22010_001, GSMUA_Achr9G01030_001, GSMUA_Achr5G13000_001, GSMUA_Achr9G28700_001, GSMUA_Achr11G10720_001,
GSMUA_Achr6G28050_001, GSMUA_Achr9G07280_001, GSMUA_Achr8G07340_001, GSMUA_Achr8G34460_001, GSMUA_Achr4G05690_001, GSMUA_Achr1G02760_001, GSMUA_Achr4G33010_001, GSMUA_Achr9G08100_001, GSMUA_AchrUn_randomG18250_001, GSMUA_Achr2G16120_001, GSMUA_Achr9G09410_001, GSMUA_Achr4G25760_001, GSMUA_Achr5G09150_001, GSMUA_Achr2G04840_001, GSMUA_Achr10G08940_001, GSMUA_Achr6G19010_001, GSMUA_Achr2G21310_001, GSMUA_Achr7G08810_001, GSMUA_Achr1G10630_001, GSMUA_Achr9G12880_001, GSMUA_Achr6G31430_001, GSMUA_Achr1G03370_001, GSMUA_Achr4G01260_001, GSMUA_Achr9G14480_001, GSMUA_Achr6G03870_001,
GSMUA_AchrUn_randomG19820_001, GSMUA_Achr9G09620_001, GSMUA_Achr2G11570_001, GSMUA_Achr4G23210_001, GSMUA_Achr4G27770_001, GSMUA_Achr2G14170_001, GSMUA_Achr11G11600_001, GSMUA_Achr10G19430_001, GSMUA_Achr11G23540_001, GSMUA_Achr8G22070_001, GSMUA_Achr8G05850_001, GSMUA_Achr3G13470_001, GSMUA_Achr3G29480_001, GSMUA_Achr8G29980_001, GSMUA_Achr4G26780_001, GSMUA_Achr2G03120_001, GSMUA_Achr10G28700_001, GSMUA_Achr2G15650_001, GSMUA_Achr9G01390_001, GSMUA_Achr4G16870_001, GSMUA_Achr10G16670_001, GSMUA_Achr7G23290_001, GSMUA_Achr11G16490_001, GSMUA_Achr4G28640_001, GSMUA_Achr9G21460_001,
GSMUA_Achr2G21420_001, GSMUA_Achr11G10950_001, GSMUA_Achr3G10030_001, GSMUA_Achr1G01950_001, GSMUA_Achr9G29890_001, GSMUA_Achr2G20770_001, GSMUA_Achr2G18530_001, GSMUA_Achr3G08390_001, GSMUA_Achr6G10960_001, GSMUA_Achr5G26330_001, GSMUA_Achr9G21420_001, GSMUA_AchrUn_randomG13910_001, GSMUA_Achr7G22220_001, GSMUA_Achr5G09600_001, GSMUA_Achr1G26740_001, GSMUA_Achr1G24990_001, GSMUA_Achr1G17200_001, GSMUA_Achr1G08790_001, GSMUA_Achr2G00590_001, GSMUA_Achr5G10300_001, GSMUA_Achr2G11240_001, GSMUA_Achr11G18840_001, GSMUA_Achr11G17840_001, GSMUA_Achr4G07430_001, GSMUA_Achr10G05580_001,
GSMUA_Achr10G30470_001, GSMUA_Achr2G05940_001, GSMUA_Achr8G03270_001, GSMUA_Achr7G22620_001, GSMUA_Achr10G15100_001, GSMUA_Achr6G00820_001, GSMUA_Achr2G16320_001, GSMUA_Achr1G12830_001, GSMUA_Achr5G15630_001, GSMUA_Achr6G29240_001, GSMUA_Achr7G18930_001, GSMUA_Achr2G04200_001, GSMUA_Achr10G24050_001, GSMUA_Achr4G19803_001, GSMUA_Achr4G02070_001, GSMUA_Achr8G29210_001, GSMUA_Achr5G19830_001, GSMUA_Achr8G20150_001, GSMUA_Achr9G30310_001, GSMUA_Achr5G05840_001, GSMUA_Achr4G02530_001, GSMUA_Achr6G05330_001, GSMUA_Achr6G10470_001, GSMUA_Achr10G25400_001, GSMUA_Achr4G32280_001,
GSMUA_AchrUn_randomG21000_001, GSMUA_Achr7G14420_001, GSMUA_Achr5G15340_001, GSMUA_Achr6G16840_001, GSMUA_Achr11G24990_001, GSMUA_Achr9G19890_001, GSMUA_Achr2G15260_001, GSMUA_Achr3G10420_001, GSMUA_Achr4G06720_001, GSMUA_Achr7G23300_001, GSMUA_AchrUn_randomG04930_001, GSMUA_Achr11G00610_001, GSMUA_Achr9G04540_001, GSMUA_Achr3G16320_001, GSMUA_Achr6G27310_001, GSMUA_AchrUn_randomG28930_001, GSMUA_Achr1G24320_001, GSMUA_AchrUn_randomG19330_001, GSMUA_Achr6G21500_001, GSMUA_Achr8G22740_001, GSMUA_Achr10G25590_001, GSMUA_Achr4G20070_001, GSMUA_Achr8G25450_001, GSMUA_Achr7G09150_001, GSMUA_Achr8G08880_001,
GSMUA_Achr1G05350_001, GSMUA_Achr6G19420_001, GSMUA_AchrUn_randomG04400_001, GSMUA_Achr9G15610_001, GSMUA_AchrUn_randomG12170_001, GSMUA_Achr8G06280_001, GSMUA_Achr11G01880_001, GSMUA_Achr7G10980_001, GSMUA_Achr9G14730_001, GSMUA_AchrUn_randomG11820_001, GSMUA_Achr10G23220_001, GSMUA_Achr8G26690_001, GSMUA_Achr4G24150_001, GSMUA_Achr10G31150_001, GSMUA_Achr10G24080_001, GSMUA_Achr9G17000_001, GSMUA_Achr6G20450_001, GSMUA_Achr1G18680_001, GSMUA_Achr2G23230_001, GSMUA_Achr9G10290_001, GSMUA_Achr7G01730_001, GSMUA_Achr11G20910_001, GSMUA_Achr2G05230_001, GSMUA_Achr3G29550_001, GSMUA_AchrUn_randomG05110_001,
GSMUA_Achr1G21390_001, GSMUA_Achr6G34320_001, GSMUA_Achr8G30720_001, GSMUA_Achr8G25970_001, GSMUA_Achr2G01690_001, GSMUA_Achr5G10580_001, GSMUA_Achr4G31900_001, GSMUA_Achr1G24140_001, GSMUA_AchrUn_randomG03550_001, GSMUA_Achr10G29402_001, GSMUA_Achr8G31210_001, GSMUA_Achr1G08090_001, GSMUA_Achr8G25550_001, GSMUA_Achr6G09060_001, GSMUA_Achr10G31130_001, GSMUA_Achr1G01120_001, GSMUA_AchrUn_randomG17220_001, GSMUA_Achr9G10220_001, GSMUA_Achr11G24530_001, GSMUA_AchrUn_randomG07930_001, GSMUA_Achr11G10960_001, GSMUA_Achr6G28580_001, GSMUA_Achr4G28080_001, GSMUA_Achr6G27540_001, GSMUA_Achr6G04510_001,
GSMUA_Achr10G31160_001, GSMUA_Achr7G18480_001, GSMUA_Achr8G24130_001, GSMUA_Achr4G12670_001, GSMUA_Achr1G03110_001, GSMUA_Achr6G06090_001, GSMUA_Achr7G10890_001, GSMUA_AchrUn_randomG21130_001, GSMUA_Achr3G00470_001, GSMUA_Achr2G13560_001, GSMUA_Achr2G08370_001, GSMUA_Achr10G30070_001, GSMUA_Achr1G21280_001, GSMUA_Achr9G09580_001, GSMUA_Achr5G25380_001, GSMUA_Achr1G01930_001, GSMUA_Achr3G01120_001, GSMUA_Achr3G18700_001, GSMUA_Achr7G08012_001, GSMUA_Achr10G01620_001, GSMUA_Achr5G06560_001, GSMUA_Achr1G16950_001, GSMUA_Achr4G13690_001, GSMUA_AchrUn_randomG15400_001, GSMUA_Achr5G00160_001,
GSMUA_Achr5G17780_001, GSMUA_Achr9G03290_001, GSMUA_Achr11G21510_001, GSMUA_Achr2G20640_001, GSMUA_Achr10G26950_001, GSMUA_Achr11G17100_001, GSMUA_Achr8G09710_001, GSMUA_Achr8G20252_001, GSMUA_Achr6G08830_001, GSMUA_Achr6G31230_001, GSMUA_Achr6G17700_001, GSMUA_Achr11G19230_001, GSMUA_Achr6G34760_001, GSMUA_Achr6G34100_001, GSMUA_AchrUn_randomG20080_001, GSMUA_Achr9G13390_001, GSMUA_Achr3G13670_001, GSMUA_Achr8G18410_001, GSMUA_Achr4G22220_001, GSMUA_Achr3G05020_001, GSMUA_AchrUn_randomG14500_001, GSMUA_Achr3G17740_001, GSMUA_Achr1G07820_001, GSMUA_Achr8G21970_001, GSMUA_Achr11G20650_001,
GSMUA_Achr5G05960_001, GSMUA_Achr11G24490_001, GSMUA_Achr9G03130_001, GSMUA_Achr8G30570_001, GSMUA_AchrUn_randomG06070_001, GSMUA_Achr1G05310_001, GSMUA_Achr8G05780_001, GSMUA_Achr5G18530_001, GSMUA_Achr7G06570_001, GSMUA_Achr7G18680_001, GSMUA_Achr11G22720_001, GSMUA_Achr7G08450_001, GSMUA_Achr6G02140_001, GSMUA_Achr7G08230_001, GSMUA_Achr4G31100_001, GSMUA_Achr4G33220_001, GSMUA_Achr4G09230_001, GSMUA_Achr3G25560_001, GSMUA_Achr2G11310_001, GSMUA_Achr3G14300_001, GSMUA_Achr3G13150_001, GSMUA_Achr7G01700_001, GSMUA_Achr10G31490_001, GSMUA_Achr9G26900_001, GSMUA_AchrUn_randomG16790_001,
GSMUA_Achr7G03430_001, GSMUA_Achr4G00470_001, GSMUA_Achr1G23290_001, GSMUA_AchrUn_randomG25130_001, GSMUA_Achr5G06880_001, GSMUA_Achr2G07540_001, GSMUA_Achr4G03670_001, GSMUA_Achr9G21870_001, GSMUA_Achr10G10300_001, GSMUA_Achr2G21560_001, GSMUA_Achr4G25730_001, GSMUA_Achr4G16980_001, GSMUA_Achr4G14130_001, GSMUA_Achr5G15110_001, GSMUA_Achr7G21022_001, GSMUA_Achr9G01920_001, GSMUA_Achr8G09420_001, GSMUA_Achr3G11300_001, GSMUA_Achr8G11690_001, GSMUA_Achr3G27130_001, GSMUA_Achr5G12450_001, GSMUA_Achr7G20480_001, GSMUA_Achr2G20720_001, GSMUA_Achr2G04310_001, GSMUA_Achr5G28860_001,
GSMUA_Achr3G10400_001, GSMUA_Achr8G22870_001, GSMUA_Achr4G02500_001, GSMUA_Achr9G27490_001, GSMUA_Achr3G21560_001, GSMUA_Achr11G11400_001, GSMUA_Achr6G05920_001, GSMUA_Achr8G08590_001, GSMUA_Achr5G07590_001, GSMUA_Achr1G19860_001, GSMUA_Achr10G09490_001, GSMUA_Achr6G01820_001, GSMUA_Achr7G17450_001, GSMUA_Achr2G12620_001, GSMUA_Achr5G16970_001, GSMUA_Achr1G11000_001, GSMUA_Achr6G27750_001, GSMUA_AchrUn_randomG27170_001, GSMUA_Achr2G19470_001, GSMUA_Achr7G09870_001, GSMUA_Achr4G18280_001, GSMUA_Achr6G30700_001, GSMUA_AchrUn_randomG19740_001, GSMUA_Achr5G22630_001, GSMUA_Achr7G05210_001,
GSMUA_Achr4G30580_001, GSMUA_Achr3G29420_001, GSMUA_Achr6G34600_001, GSMUA_Achr1G15730_001, GSMUA_Achr2G16220_001, GSMUA_Achr3G15100_001, GSMUA_Achr9G02280_001, GSMUA_Achr1G13470_001, GSMUA_Achr9G22550_001, GSMUA_Achr10G13860_001, GSMUA_Achr3G21290_001, GSMUA_Achr10G27790_001, GSMUA_Achr10G06310_001, GSMUA_Achr11G16550_001, GSMUA_Achr7G01280_001, GSMUA_AchrUn_randomG17570_001, GSMUA_Achr8G05830_001, GSMUA_Achr2G13200_001, GSMUA_Achr10G28830_001, GSMUA_Achr10G31100_001, GSMUA_Achr8G22820_001, GSMUA_Achr8G14750_001, GSMUA_Achr10G02860_001, GSMUA_Achr7G23820_001, GSMUA_Achr10G01670_001,
GSMUA_Achr10G22660_001, GSMUA_Achr8G19990_001, GSMUA_AchrUn_randomG17910_001, GSMUA_Achr6G23280_001, GSMUA_Achr6G24580_001, GSMUA_AchrUn_randomG25510_001, GSMUA_Achr9G15890_001, GSMUA_Achr5G22610_001, GSMUA_Achr5G15722_001, GSMUA_Achr8G14760_001, GSMUA_Achr7G07610_001, GSMUA_Achr8G14360_001, GSMUA_Achr6G00960_001, GSMUA_Achr2G18240_001, GSMUA_Achr2G22190_001, GSMUA_Achr7G04020_001, GSMUA_Achr8G34150_001, GSMUA_Achr4G32580_001, GSMUA_Achr9G25020_001, GSMUA_Achr10G28430_001, GSMUA_Achr11G05420_001, GSMUA_Achr6G14790_001, GSMUA_Achr1G16990_001, GSMUA_Achr4G13610_001, GSMUA_Achr10G04980_001,
GSMUA_Achr9G04620_001, GSMUA_Achr3G24840_001, GSMUA_Achr5G20910_001, GSMUA_Achr3G09330_001, GSMUA_Achr6G24410_001, GSMUA_Achr10G30860_001, GSMUA_Achr1G03670_001, GSMUA_Achr3G01630_001, GSMUA_Achr2G17580_001, GSMUA_Achr9G02760_001, GSMUA_Achr7G22610_001, GSMUA_Achr1G26080_001, GSMUA_Achr9G22560_001, GSMUA_Achr10G27140_001, GSMUA_Achr7G04360_001, GSMUA_Achr8G06770_001, GSMUA_Achr8G15670_001, GSMUA_Achr3G03320_001, GSMUA_Achr10G27540_001, GSMUA_Achr2G21320_001, GSMUA_Achr1G07300_001, GSMUA_Achr8G16180_001, GSMUA_Achr2G05360_001, GSMUA_Achr10G29920_001, GSMUA_Achr3G31040_001,
GSMUA_Achr1G10090_001, GSMUA_Achr5G15700_001, GSMUA_Achr3G24340_001, GSMUA_Achr5G25360_001, GSMUA_Achr11G22210_001, GSMUA_Achr5G02910_001, GSMUA_Achr10G30170_001, GSMUA_Achr1G17980_001, GSMUA_Achr10G24150_001, GSMUA_Achr4G24890_001, GSMUA_Achr5G20650_001, GSMUA_Achr7G09040_001, GSMUA_Achr7G11330_001, GSMUA_AchrUn_randomG01350_001, GSMUA_Achr5G24680_001, GSMUA_Achr1G27340_001, GSMUA_Achr1G08220_001, GSMUA_Achr8G02800_001, GSMUA_Achr2G13840_001, GSMUA_AchrUn_randomG29260_001, GSMUA_Achr10G13960_001, GSMUA_Achr11G05980_001, GSMUA_Achr9G01770_001, GSMUA_Achr5G03890_001, GSMUA_Achr2G11510_001,
GSMUA_Achr3G28850_001, GSMUA_Achr7G27110_001, GSMUA_Achr1G04010_001, GSMUA_Achr9G06050_001, GSMUA_Achr4G33150_001, GSMUA_Achr4G06220_001, GSMUA_Achr1G24470_001, GSMUA_Achr9G15790_001, GSMUA_Achr3G30910_001, GSMUA_Achr3G20890_001, GSMUA_Achr10G15340_001, GSMUA_Achr10G15350_001, GSMUA_Achr10G09190_001, GSMUA_Achr8G16240_001, GSMUA_Achr7G18220_001, GSMUA_Achr11G11540_001, GSMUA_Achr6G03902_001, GSMUA_AchrUn_randomG22300_001, GSMUA_Achr1G10120_001, GSMUA_Achr5G16550_001, GSMUA_Achr7G18640_001, GSMUA_Achr4G09430_001, GSMUA_Achr9G25480_001, GSMUA_Achr9G03090_001, GSMUA_Achr7G19990_001,
GSMUA_Achr6G15290_001, GSMUA_Achr5G10330_001, GSMUA_Achr8G23460_001, GSMUA_Achr6G22220_001, GSMUA_Achr9G09530_001, GSMUA_Achr10G07960_001, GSMUA_Achr8G34030_001, GSMUA_Achr7G21890_001, GSMUA_Achr9G18350_001, GSMUA_Achr11G11150_001, GSMUA_Achr11G15630_001, GSMUA_Achr9G23042_001, GSMUA_Achr9G01630_001, GSMUA_Achr8G12230_001, GSMUA_Achr1G06340_001, GSMUA_Achr6G30000_001, GSMUA_Achr4G28900_001, GSMUA_Achr8G04230_001, GSMUA_Achr4G16900_001, GSMUA_Achr2G06630_001, GSMUA_Achr8G06010_001, GSMUA_Achr6G24030_001, GSMUA_Achr5G28630_001, GSMUA_Achr6G05770_001, GSMUA_Achr6G04410_001,
GSMUA_Achr5G09340_001, GSMUA_AchrUn_randomG19690_001, GSMUA_Achr3G24540_001, GSMUA_Achr7G10740_001, GSMUA_Achr4G27820_001, GSMUA_Achr2G01720_001, GSMUA_Achr10G28320_001, GSMUA_AchrUn_randomG22220_001, GSMUA_Achr11G05060_001, GSMUA_Achr4G26220_001, GSMUA_Achr8G27570_001, GSMUA_Achr8G16410_001, GSMUA_Achr8G08290_001, GSMUA_Achr6G22190_001, GSMUA_Achr6G14620_001, GSMUA_Achr7G12670_001, GSMUA_Achr5G26100_001, GSMUA_Achr3G19240_001, GSMUA_Achr5G21280_001, GSMUA_Achr9G26590_001, GSMUA_Achr2G17500_001, GSMUA_AchrUn_randomG15130_001, GSMUA_Achr9G23950_001, GSMUA_Achr7G02830_001, GSMUA_Achr1G28170_001,
GSMUA_Achr1G06640_001, GSMUA_Achr9G19190_001, GSMUA_Achr8G05100_001, GSMUA_Achr4G12880_001, GSMUA_Achr2G19510_001, GSMUA_Achr4G19920_001, GSMUA_Achr3G25790_001, GSMUA_Achr7G23830_001, GSMUA_Achr8G25320_001, GSMUA_Achr5G26030_001, GSMUA_Achr4G08660_001, GSMUA_Achr6G31670_001, GSMUA_Achr8G17490_001, GSMUA_Achr2G22300_001, GSMUA_Achr11G00470_001, GSMUA_Achr1G27970_001, GSMUA_Achr4G04780_001, GSMUA_Achr8G16420_001, GSMUA_Achr7G12440_001, GSMUA_Achr6G19480_001, GSMUA_Achr8G02940_001, GSMUA_Achr8G30980_001, GSMUA_Achr1G23090_001, GSMUA_Achr10G20950_001, GSMUA_Achr9G20330_001,
GSMUA_Achr7G04840_001, GSMUA_Achr1G02630_001, GSMUA_Achr1G01540_001, GSMUA_Achr2G20930_001, GSMUA_Achr4G09460_001, GSMUA_Achr9G04010_001, GSMUA_Achr5G25130_001, GSMUA_Achr4G11402_001, GSMUA_Achr8G02330_001, GSMUA_Achr7G05190_001, GSMUA_Achr5G28500_001, GSMUA_Achr5G04040_001, GSMUA_Achr7G11910_001, GSMUA_Achr8G31270_001, GSMUA_Achr6G36500_001, GSMUA_Achr2G06730_001, GSMUA_AchrUn_randomG27380_001, GSMUA_Achr11G21810_001, GSMUA_Achr1G07830_001, GSMUA_Achr3G01060_001, GSMUA_Achr4G20220_001, GSMUA_Achr1G23870_001, GSMUA_Achr7G01150_001, GSMUA_Achr7G23060_001, GSMUA_Achr4G06650_001,
GSMUA_AchrUn_randomG22820_001, GSMUA_Achr3G20290_001, GSMUA_Achr11G19530_001, GSMUA_Achr9G14760_001, GSMUA_Achr4G30960_001, GSMUA_Achr2G10580_001, GSMUA_Achr3G12170_001, GSMUA_Achr8G26810_001, GSMUA_Achr3G30680_001, GSMUA_Achr3G08310_001, GSMUA_Achr5G08940_001, GSMUA_Achr11G06310_001, GSMUA_Achr8G20240_001, GSMUA_Achr1G01290_001, GSMUA_Achr8G30240_001, GSMUA_Achr11G23350_001, GSMUA_Achr2G15130_001, GSMUA_AchrUn_randomG04140_001, GSMUA_AchrUn_randomG15150_001, GSMUA_Achr2G22120_001, GSMUA_Achr4G08650_001, GSMUA_Achr1G23170_001, GSMUA_Achr1G22940_001, GSMUA_Achr8G23530_001, GSMUA_Achr8G19090_001,
GSMUA_Achr10G08430_001, GSMUA_Achr6G27640_001, GSMUA_Achr5G23250_001, GSMUA_Achr6G26200_001, GSMUA_Achr8G12640_001, GSMUA_Achr6G22290_001, GSMUA_Achr8G04760_001, GSMUA_Achr3G19770_001, GSMUA_Achr10G10820_001, GSMUA_AchrUn_randomG00160_001, GSMUA_Achr9G21780_001, GSMUA_Achr1G07270_001, GSMUA_Achr6G00530_001, GSMUA_Achr5G05000_001, GSMUA_Achr10G19310_001, GSMUA_Achr10G31090_001, GSMUA_Achr9G21300_001, GSMUA_AchrUn_randomG15570_001, GSMUA_Achr1G12940_001, GSMUA_Achr8G02790_001, GSMUA_Achr3G25260_001, GSMUA_Achr6G34520_001, GSMUA_Achr5G22000_001, GSMUA_Achr10G01530_001, GSMUA_Achr10G22400_001,
GSMUA_Achr11G11720_001, GSMUA_Achr2G00990_001, GSMUA_Achr8G06720_001, GSMUA_AchrUn_randomG17120_001, GSMUA_Achr2G08620_001, GSMUA_Achr9G09070_001, GSMUA_Achr8G11820_001, GSMUA_AchrUn_randomG13800_001, GSMUA_Achr6G07950_001, GSMUA_Achr3G08240_001, GSMUA_Achr8G18790_001, GSMUA_Achr4G02590_001, GSMUA_Achr11G12150_001, GSMUA_Achr1G07690_001, GSMUA_Achr3G01230_001, GSMUA_Achr1G01370_001, GSMUA_AchrUn_randomG23650_001, GSMUA_Achr10G01770_001, GSMUA_Achr6G17690_001, GSMUA_Achr1G07910_001, GSMUA_Achr5G00620_001, GSMUA_Achr4G03700_001, GSMUA_Achr1G02660_001, GSMUA_Achr10G03710_001, GSMUA_Achr10G14820_001,
GSMUA_Achr10G27340_001, GSMUA_Achr11G26640_001, GSMUA_Achr1G05010_001, GSMUA_Achr4G33270_001, GSMUA_Achr1G21220_001, GSMUA_Achr11G02090_001, GSMUA_Achr3G10732_001, GSMUA_Achr6G25260_001, GSMUA_Achr7G04660_001, GSMUA_Achr8G23150_001, GSMUA_Achr8G30500_001, GSMUA_Achr8G29430_001, GSMUA_Achr9G21880_001, GSMUA_AchrUn_randomG05180_001, GSMUA_Achr6G07480_001, GSMUA_Achr10G29790_001, GSMUA_Achr7G09000_001, GSMUA_AchrUn_randomG04130_001, GSMUA_Achr3G25420_001, GSMUA_Achr3G30400_001, GSMUA_Achr11G13820_001, GSMUA_Achr7G09110_001, GSMUA_Achr9G19570_001, GSMUA_Achr3G24920_001, GSMUA_Achr6G17660_001,
GSMUA_Achr8G04080_001, GSMUA_Achr9G01560_001, GSMUA_Achr6G01260_001, GSMUA_Achr10G15760_001, GSMUA_Achr3G18876_001, GSMUA_Achr5G26322_001, GSMUA_Achr4G07450_001, GSMUA_Achr3G14160_001, GSMUA_AchrUn_randomG17260_001, GSMUA_Achr7G15580_001, GSMUA_Achr5G04520_001, GSMUA_Achr2G04350_001, GSMUA_Achr8G09250_001, GSMUA_AchrUn_randomG20050_001, GSMUA_Achr2G00890_001, GSMUA_Achr2G15940_001, GSMUA_Achr6G09940_001, GSMUA_Achr4G19290_001, GSMUA_Achr1G03580_001, GSMUA_Achr11G20070_001, GSMUA_Achr11G05640_001, GSMUA_Achr11G01670_001, GSMUA_Achr5G20220_001, GSMUA_Achr6G13940_001, GSMUA_Achr8G05180_001,
GSMUA_Achr9G28680_001, GSMUA_Achr9G07940_001, GSMUA_Achr9G10060_001, GSMUA_Achr8G03200_001, GSMUA_Achr9G30490_001, GSMUA_Achr2G21670_001, GSMUA_Achr1G08710_001, GSMUA_Achr4G28770_001, GSMUA_Achr1G25200_001, GSMUA_Achr3G22050_001, GSMUA_AchrUn_randomG17340_001, GSMUA_Achr4G13350_001, GSMUA_Achr11G20500_001, GSMUA_Achr9G12310_001, GSMUA_Achr10G10150_001, GSMUA_Achr5G04910_001, GSMUA_Achr10G16250_001, GSMUA_Achr3G10960_001, GSMUA_Achr5G28340_001, GSMUA_Achr11G00190_001, GSMUA_Achr8G29190_001, GSMUA_Achr3G26720_001, GSMUA_Achr8G17602_001, GSMUA_Achr3G01490_001, GSMUA_Achr4G23170_001,
GSMUA_Achr11G08720_001, GSMUA_Achr9G12350_001, GSMUA_Achr1G25720_001, GSMUA_Achr3G06530_001, GSMUA_AchrUn_randomG24920_001, GSMUA_Achr6G01160_001, GSMUA_Achr9G13420_001, GSMUA_AchrUn_randomG24670_001, GSMUA_Achr10G26840_001, GSMUA_Achr7G13070_001, GSMUA_Achr9G06670_001, GSMUA_Achr2G04390_001, GSMUA_Achr10G00190_001, GSMUA_Achr5G29330_001, GSMUA_AchrUn_randomG13100_001, GSMUA_Achr4G00820_001, GSMUA_Achr5G16470_001, GSMUA_Achr2G22630_001, GSMUA_Achr11G12700_001, GSMUA_Achr11G17140_001, GSMUA_Achr7G10690_001, GSMUA_Achr5G02400_001, GSMUA_Achr9G06190_001, GSMUA_Achr3G16850_001, GSMUA_Achr10G25450_001

Regulon: GSMUA_Achr11G17140_001 targets
